Bacterial cellulose biosynthesis in Pectobacterium atrosepticum SCRI1043

Class: Glycan metabolism. Proteins placed by automatic annotation (unreviewed entries).

Other members. Genes: bcsC (ECA4374, Q6CYY1), bcsB (ECA4372, Q6CYY3)
